Organism: Pedobacter heparinus DSM 2366. Proteins placed by automatic annotation (unreviewed entries).

Sub-pathway: UDP from UMP (UMPK route)
Step 1 of 1: UMP kinase (EC 2.7.4.22). Genes: pyrH (Phep_0115, C6XY74)
  UMP + ATP = UDP + ADP [RHEA:24400]

Sub-pathway: CTP from UDP
Step 2 of 2: CTP synthase (glutamine hydrolyzing) (EC 6.3.4.2). Genes: pyrG (Phep_2586, C6Y078)
  UTP + L-glutamine + ATP + H2O = CTP + L-glutamate + ADP + phosphate + 2 H(+) [RHEA:26426]
  UTP + NH4(+) + ATP = CTP + ADP + phosphate + 2 H(+) [RHEA:16597]
  L-glutamine + H2O = L-glutamate + NH4(+) [RHEA:15889]

Pathway: CTP biosynthesis via de novo pathway (pyrimidine metabolism) in Pedobacter heparinus DSM 2366.
